Organism: Neisseria shayeganii 871. Proteins placed by automatic annotation (unreviewed entries).

Member: ribonucleoside-diphosphate reductase (EC 1.17.4.1). Genes: nrdA (HMPREF9371_0407, G4CFL8)
  a 2'-deoxyribonucleoside 5'-diphosphate + [thioredoxin]-disulfide + H2O = a ribonucleoside 5'-diphosphate + [thioredoxin]-dithiol [RHEA:23252]
Other members. Genes: nrdB2 (HMPREF9371_0405, G4CFL6)

Pathway: DNA replication (genetic information processing) in Neisseria shayeganii 871.
